# Protein biosynthesis > organelle machinery > plastidial ribosome biogenesis > small ribosomal subunit proteome > component uS9c

Organism: Zea mays
Source: MapMan bin assignment (MapMan store resource 537)

Genes assigned to this bin (1):
- LOC732840 (30S ribosomal protein S9 chloroplastic-like)

Identifier: 17.6.2.3.9
Parent bin: Protein biosynthesis > organelle machinery > plastidial ribosome biogenesis > small ribosomal subunit proteome
